N-acetylneuraminate degradation in Streptomyces indicus

Class: Amino-sugar metabolism. Proteins placed by automatic annotation (unreviewed entries).

Sub-pathway: D-fructose 6-phosphate from N-acetylneuraminate
Step 5 of 5: glucosamine-6-phosphate deaminase (EC 3.5.99.6). Genes: nagB (SAMN05421806_1141, A0A1G9FR00)
  alpha-D-glucosamine 6-phosphate + H2O = beta-D-fructose 6-phosphate + NH4(+) [RHEA:12172]
